Pentose phosphate pathway in Nocardia seriolae EM150506
Subsystem of EMBL GEMs Nocardia seriolae EM150506, a genome-scale metabolic model of Nocardia seriolae EM150506. It holds 10 reactions and 11 genes.
The model file names no subsystems; reactions are grouped by the subsystem or pathway that their identifiers have in BiGG, VMH, KEGG or MetaCyc, so a group may be only a fragment of its pathway.

1. Glucose 6-phosphate dehydrogenase, EC 1.1.1.49
   D-Glucose 6-phosphate + NADP+ <=> 6-phospho-D-glucono-1,5-lactone + H+ + NADPH  (cytosol)
   Genes: zwf

2. 6-phosphogluconolactonase, EC 3.1.1.31
   6-phospho-D-glucono-1,5-lactone + H2O => 6-Phospho-D-gluconate + H+  (cytosol)
   Genes: pgl

3. 6-phosphogluconate dehydratase, EC 4.2.1.12
   6-Phospho-D-gluconate => 2-Dehydro-3-deoxy-D-gluconate 6-phosphate + H2O  (cytosol)
   Genes: ABD336_RS35765

4. 2-dehydro-3-deoxy-phosphogluconate aldolase, EC 4.1.2.55
   2-Dehydro-3-deoxy-D-gluconate 6-phosphate => Glyceraldehyde 3-phosphate + Pyruvate  (cytosol)
   Genes: ABD336_RS32800

5. Transaldolase, EC 2.2.1.2
   Glyceraldehyde 3-phosphate + Sedoheptulose 7-phosphate <=> D-Erythrose 4-phosphate + D-Fructose 6-phosphate  (cytosol)
   Genes: tal

6. Transketolase, EC 2.2.1.1
   D-Erythrose 4-phosphate + D-Xylulose 5-phosphate <=> D-Fructose 6-phosphate + Glyceraldehyde 3-phosphate  (cytosol)
   Genes: tkt

7. Transketolase, EC 2.2.1.1
   Alpha-D-Ribose 5-phosphate + D-Xylulose 5-phosphate <=> Glyceraldehyde 3-phosphate + Sedoheptulose 7-phosphate  (cytosol)
   Genes: tkt

8. Phosphogluconate dehydrogenase, EC 1.1.1.44
   6-Phospho-D-gluconate + NADP+ => CO2 + NADPH + D-Ribulose 5-phosphate  (cytosol)
   Genes: gnd or gndA

9. Ribulose 5-phosphate 3-epimerase, EC 5.1.3.1
   D-Ribulose 5-phosphate <=> D-Xylulose 5-phosphate  (cytosol)
   Genes: rpe

10. Ribose-5-phosphate isomerase, EC 5.3.1.6
   Alpha-D-Ribose 5-phosphate <=> D-Ribulose 5-phosphate  (cytosol)
   Genes: ABD336_RS36465 or ABD336_RS03100